DTTP biosynthesis in Kribbella flavida DSM 17836

Class: Pyrimidine metabolism. Proteins placed by automatic annotation (unreviewed entries).

Member: thymidylate synthase (EC 2.1.1.45). Genes: thyA (Kfla_5967, D2PSR8)
  dUMP + (6R)-5,10-methylene-5,6,7,8-tetrahydrofolate = 7,8-dihydrofolate + dTMP [RHEA:12104]
